A KEGG organism pathway
Organism: Peptoniphilus equinus (Prokaryotes > Bacteria > other Bacillota > Peptoniphilus)
Projected from a reference pathway through KEGG orthologs, so not all of it need apply to this organism.

[Reaction sequence 1 (genes listed for only part of it)]
1) 5-Phospho-alpha-D-ribose 1-diphosphate + L-Glutamine => 5-Phosphoribosylamine. 5-Phosphoribosylamine + Diphosphate + L-Glutamate <=> L-Glutamine + 5-Phospho-alpha-D-ribose 1-diphosphate + H2O (R01072, EC 2.4.2.14). Catalysed by amidophosphoribosyltransferase: purF (O6R05_06895).
2) 5-Phosphoribosylamine => 5'-Phosphoribosylglycinamide. ATP + 5-Phosphoribosylamine + Glycine <=> ADP + Orthophosphate + 5'-Phosphoribosylglycinamide (R04144, EC 6.3.4.13). Catalysed by phosphoribosylamine---glycine ligase: purD (O6R05_00255).
3) 5'-Phosphoribosylglycinamide => 5'-Phosphoribosyl-N-formylglycinamide. 10-Formyltetrahydrofolate + 5'-Phosphoribosylglycinamide <=> Tetrahydrofolate + 5'-Phosphoribosyl-N-formylglycinamide (R04325, EC 2.1.2.2). Catalysed by phosphoribosylglycinamide formyltransferase 1: O6R05_00250.
4) 5'-Phosphoribosyl-N-formylglycinamide => 2-(Formamido)-N1-(5'-phosphoribosyl)acetamidine. ATP + 5'-Phosphoribosyl-N-formylglycinamide + L-Glutamine + H2O <=> ADP + Orthophosphate + 2-(Formamido)-N1-(5'-phosphoribosyl)acetamidine + L-Glutamate (R04463, EC 6.3.5.3). Catalysed by phosphoribosylformylglycinamidine synthase: O6R05_06890.
5) 2-(Formamido)-N1-(5'-phosphoribosyl)acetamidine => Aminoimidazole ribotide. ATP + 2-(Formamido)-N1-(5'-phosphoribosyl)acetamidine <=> ADP + Orthophosphate + Aminoimidazole ribotide (R04208, EC 6.3.3.1). Catalysed by phosphoribosylformylglycinamidine cyclo-ligase: purM (O6R05_00245).
6) Aminoimidazole ribotide => 5-Carboxyamino-1-(5-phospho-D-ribosyl)imidazole. Reaction R07404. No gene is listed for this step.
7) 5-Carboxyamino-1-(5-phospho-D-ribosyl)imidazole <=> 1-(5-Phospho-D-ribosyl)-5-amino-4-imidazolecarboxylate (R07405, EC 5.4.99.18). Catalysed by 5-(carboxyamino)imidazole ribonucleotide mutase: purE (O6R05_00240).
8) 1-(5-Phospho-D-ribosyl)-5-amino-4-imidazolecarboxylate <=> 1-(5'-Phosphoribosyl)-5-amino-4-(N-succinocarboxamide)-imidazole. ATP + 1-(5-Phospho-D-ribosyl)-5-amino-4-imidazolecarboxylate + L-Aspartate <=> ADP + Orthophosphate + 1-(5'-Phosphoribosyl)-5-amino-4-(N-succinocarboxamide)-imidazole (R04591, EC 6.3.2.6). Catalysed by phosphoribosylaminoimidazole-succinocarboxamide synthase: O6R05_06900.
9) 1-(5'-Phosphoribosyl)-5-amino-4-(N-succinocarboxamide)-imidazole <=> 1-(5'-Phosphoribosyl)-5-amino-4-imidazolecarboxamide. 1-(5'-Phosphoribosyl)-5-amino-4-(N-succinocarboxamide)-imidazole <=> Fumarate + 1-(5'-Phosphoribosyl)-5-amino-4-imidazolecarboxamide (R04559, EC 4.3.2.2). Catalysed by adenylosuccinate lyase: purB (O6R05_06885).
10) 1-(5'-Phosphoribosyl)-5-amino-4-imidazolecarboxamide => 1-(5'-Phosphoribosyl)-5-formamido-4-imidazolecarboxamide. 10-Formyltetrahydrofolate + 1-(5'-Phosphoribosyl)-5-amino-4-imidazolecarboxamide <=> Tetrahydrofolate + 1-(5'-Phosphoribosyl)-5-formamido-4-imidazolecarboxamide (R04560, EC 2.1.2.3). Catalysed by phosphoribosylaminoimidazolecarboxamide formyltransferase / IMP cyclohydrolase: purH (O6R05_00260).
11) 1-(5'-Phosphoribosyl)-5-formamido-4-imidazolecarboxamide <=> IMP. IMP + H2O <=> 1-(5'-Phosphoribosyl)-5-formamido-4-imidazolecarboxamide (R01127, EC 3.5.4.10). Catalysed by phosphoribosylaminoimidazolecarboxamide formyltransferase / IMP cyclohydrolase: purH.

[Reaction sequence 2 (genes listed for only part of it)]
1) IMP => Xanthosine 5'-phosphate. IMP + NAD+ + H2O <=> Xanthosine 5'-phosphate + NADH + H+ (R01130, EC 1.1.1.205). Catalysed by IMP dehydrogenase: guaB (O6R05_00235).
2) Xanthosine 5'-phosphate => GMP. ATP + Xanthosine 5'-phosphate + Ammonia <=> AMP + Diphosphate + GMP (R01230, EC 6.3.5.2). Catalysed by GMP synthase (glutamine-hydrolysing): guaA (O6R05_02675). Alternatively: ATP + Xanthosine 5'-phosphate + L-Glutamine + H2O <=> AMP + Diphosphate + GMP + L-Glutamate (R01231, EC 6.3.5.2). Catalysed by GMP synthase (glutamine-hydrolysing): guaA.
3) GMP <=> GDP. ATP + GMP <=> ADP + GDP (R00332, EC 2.7.4.8). Catalysed by guanylate kinase: O6R05_00815, gmk (O6R05_04415).
4) GDP <=> GTP. Reaction R00330. No gene is listed for this step.

[Reaction sequence 3]
1) GMP => Guanosine. GMP + H2O <=> Guanosine + Orthophosphate (R01227, EC 3.1.3.5). Catalysed by 5'/3'-nucleotidase: surE (O6R05_08135).
2) Guanosine <=> Guanine. Guanosine + Orthophosphate <=> Guanine + alpha-D-Ribose 1-phosphate (R02147, EC 2.4.2.1). Catalysed by purine-nucleoside phosphorylase: O6R05_06050, O6R05_03370; purine-nucleoside phosphorylase: deoD (O6R05_01755).
3) Guanine => Xanthine. Guanine + H2O <=> Xanthine + Ammonia (R01676, EC 3.5.4.3). Catalysed by guanine deaminase: O6R05_06350.
4) Xanthine => Urate. Xanthine + NAD+ + H2O <=> Urate + NADH + H+ (R02103, EC 1.17.1.4). Catalysed by xanthine dehydrogenase molybdenum-binding subunit: xdhA (O6R05_01800); xanthine dehydrogenase FAD-binding subunit: O6R05_00065, xdhB (O6R05_01805).

[Reaction sequence 4 (genes listed for only part of it)]
1) IMP => N6-(1,2-Dicarboxyethyl)-AMP. Reaction R01135. No gene is listed for this step.
2) N6-(1,2-Dicarboxyethyl)-AMP => AMP. N6-(1,2-Dicarboxyethyl)-AMP <=> Fumarate + AMP (R01083, EC 4.3.2.2). Catalysed by adenylosuccinate lyase: purB.
3) AMP <=> ADP. ATP + AMP <=> 2 ADP (R00127, EC 2.7.4.3). Catalysed by adenylate kinase: O6R05_06395.
4) ADP <=> ATP. Reaction R00331. No gene is listed for this step.

[Further reactions]
  IMP => Inosine. IMP + H2O <=> Inosine + Orthophosphate (R01126, EC 3.1.3.5). Catalysed by 5'/3'-nucleotidase: surE.
  AMP => Adenosine. AMP + H2O <=> Adenosine + Orthophosphate (R00183, EC 3.1.3.5). Catalysed by 5'/3'-nucleotidase: surE.
  Inosine <=> Hypoxanthine. Inosine + Orthophosphate <=> Hypoxanthine + alpha-D-Ribose 1-phosphate (R01863, EC 2.4.2.1). Catalysed by purine-nucleoside phosphorylase: O6R05_06050, O6R05_03370; purine-nucleoside phosphorylase: deoD.
  Hypoxanthine => Xanthine. Hypoxanthine + NAD+ + H2O <=> Xanthine + NADH + H+ (R01768, EC 1.17.1.4). Catalysed by xanthine dehydrogenase molybdenum-binding subunit: xdhA; xanthine dehydrogenase FAD-binding subunit: O6R05_00065, xdhB.
  D-Ribose 5-phosphate => 5-Phospho-alpha-D-ribose 1-diphosphate. ATP + D-Ribose 5-phosphate <=> AMP + 5-Phospho-alpha-D-ribose 1-diphosphate (R01049, EC 2.7.6.1). Catalysed by ribose-phosphate pyrophosphokinase: O6R05_05720.
  1-(5'-Phosphoribosyl)-5-amino-4-imidazolecarboxamide <=> 5-Amino-4-imidazolecarboxyamide. 1-(5'-Phosphoribosyl)-5-amino-4-imidazolecarboxamide + Diphosphate <=> 5-Amino-4-imidazolecarboxyamide + 5-Phospho-alpha-D-ribose 1-diphosphate (R04378, EC 2.4.2.7). Catalysed by adenine phosphoribosyltransferase: O6R05_06960.
  Hypoxanthine => IMP. IMP + Diphosphate <=> Hypoxanthine + 5-Phospho-alpha-D-ribose 1-diphosphate (R01132, EC 2.4.2.8). Catalysed by hypoxanthine phosphoribosyltransferase: hpt (O6R05_05670).
  Adenine <=> Deoxyadenosine. Deoxyadenosine + Orthophosphate <=> Adenine + 2-Deoxy-D-ribose 1-phosphate (R02557, EC 2.4.2.1). Catalysed by purine-nucleoside phosphorylase: O6R05_06050, O6R05_03370; purine-nucleoside phosphorylase: deoD.
  dAMP <=> dADP. ATP + dAMP <=> ADP + dADP (R01547, EC 2.7.4.3). Catalysed by adenylate kinase: O6R05_06395.
  dAMP <=> Deoxyadenosine. dAMP + H2O <=> Deoxyadenosine + Orthophosphate (R02088, EC 3.1.3.5). Catalysed by 5'/3'-nucleotidase: surE.
  Deoxyinosine <=> Hypoxanthine. Deoxyinosine + Orthophosphate <=> Hypoxanthine + 2-Deoxy-D-ribose 1-phosphate (R02748, EC 2.4.2.1). Catalysed by purine-nucleoside phosphorylase: O6R05_06050, O6R05_03370; purine-nucleoside phosphorylase: deoD.
  AMP <=> Adenine. AMP + Diphosphate <=> Adenine + 5-Phospho-alpha-D-ribose 1-diphosphate (R00190, EC 2.4.2.7). Catalysed by adenine phosphoribosyltransferase: O6R05_06960.
  Adenosine <=> Adenine. Adenosine + Orthophosphate <=> Adenine + alpha-D-Ribose 1-phosphate (R01561, EC 2.4.2.1). Catalysed by purine-nucleoside phosphorylase: O6R05_06050, O6R05_03370; purine-nucleoside phosphorylase: deoD.
  Xanthine => Xanthosine 5'-phosphate. Xanthosine 5'-phosphate + Diphosphate <=> Xanthine + 5-Phospho-alpha-D-ribose 1-diphosphate (R02142, EC 2.4.2.22, 2.4.2.8). Catalysed by hypoxanthine phosphoribosyltransferase: hpt; xanthine phosphoribosyltransferase: O6R05_01180.
  Xanthosine 5'-phosphate => Xanthosine. Xanthosine 5'-phosphate + H2O <=> Xanthosine + Orthophosphate (R02719, EC 3.1.3.5). Catalysed by 5'/3'-nucleotidase: surE.
  Xanthosine <=> Xanthine. Xanthosine + Orthophosphate <=> Xanthine + alpha-D-Ribose 1-phosphate (R02297, EC 2.4.2.1). Catalysed by purine-nucleoside phosphorylase: O6R05_06050, O6R05_03370; purine-nucleoside phosphorylase: deoD.
  Carbamoyl phosphate => HCO3- + Ammonia. ATP + Ammonia + HCO3- <=> ADP + Carbamoyl phosphate + H2O (R00150, EC 2.7.2.2). Catalysed by carbamate kinase: arcC (O6R05_03255), arcC (O6R05_04855).
  ADP => dADP. dADP + Thioredoxin disulfide + H2O <=> Thioredoxin + ADP (R02017, EC 1.17.4.1). Catalysed by ribonucleoside-diphosphate reductase alpha chain: O6R05_04035; ribonucleoside-diphosphate reductase beta chain: O6R05_04030.
  ATP => 3',5'-Cyclic AMP. ATP <=> 3',5'-Cyclic AMP + Diphosphate (R00089, EC 4.6.1.1). Catalysed by adenylate cyclase, class 2: O6R05_06645.
  ATP => dATP. ATP + Formate <=> dATP + CO2 + H2O (R11634, EC 1.1.98.6). Catalysed by ribonucleoside-triphosphate reductase (formate): nrdD (O6R05_04130).
  Guanine => GMP. GMP + Diphosphate <=> Guanine + 5-Phospho-alpha-D-ribose 1-diphosphate (R01229, EC 2.4.2.22, 2.4.2.8). Catalysed by hypoxanthine phosphoribosyltransferase: hpt; xanthine phosphoribosyltransferase: O6R05_01180.
  GDP => dGDP. dGDP + Thioredoxin disulfide + H2O <=> GDP + Thioredoxin (R02019, EC 1.17.4.1). Catalysed by ribonucleoside-diphosphate reductase alpha chain: O6R05_04035; ribonucleoside-diphosphate reductase beta chain: O6R05_04030.
  dGTP => dGMP. dGTP + H2O <=> dGMP + Diphosphate (R01855, EC 3.6.1.-). Catalysed by XTP/dITP diphosphohydrolase: rdgB (O6R05_04515).
  dGMP <=> Deoxyguanosine. dGMP + H2O <=> Deoxyguanosine + Orthophosphate (R01968, EC 3.1.3.5). Catalysed by 5'/3'-nucleotidase: surE.
  dGMP <=> dGDP. ATP + dGMP <=> ADP + dGDP (R02090, EC 2.7.4.8). Catalysed by guanylate kinase: O6R05_00815, gmk.
  N6-Succino-2-amino-2'-deoxyadenylate => dZMP. N6-Succino-2-amino-2'-deoxyadenylate <=> dZMP + Fumarate (R12851, EC 4.3.2.2). Catalysed by adenylosuccinate lyase: purB.
  dZMP => dZDP. dZMP + ATP <=> dZDP + ADP (R12852, EC 2.7.4.8). Catalysed by guanylate kinase: O6R05_00815, gmk.
  Deoxyguanosine <=> Guanine. Deoxyguanosine + Orthophosphate <=> Guanine + 2-Deoxy-D-ribose 1-phosphate (R01969, EC 2.4.2.1). Catalysed by purine-nucleoside phosphorylase: O6R05_06050, O6R05_03370; purine-nucleoside phosphorylase: deoD.
  dGTP => Deoxyguanosine. dGTP + H2O <=> Deoxyguanosine + Triphosphate (R01856, EC 3.1.5.1). Catalysed by dGTPase: O6R05_02245.
  GTP => Guanosine 3'-diphosphate 5'-triphosphate. ATP + GTP <=> AMP + Guanosine 3'-diphosphate 5'-triphosphate (R00429, EC 2.7.6.5). Catalysed by GTP diphosphokinase / guanosine-3',5'-bis(diphosphate) 3'-diphosphatase: O6R05_03640.
  Guanosine 3'-diphosphate 5'-triphosphate <=> Guanosine 3',5'-bis(diphosphate). Guanosine 3'-diphosphate 5'-triphosphate + H2O <=> Guanosine 3',5'-bis(diphosphate) + Orthophosphate (R03409, EC 3.6.1.11, 3.6.1.40). Catalysed by exopolyphosphatase / guanosine-5'-triphosphate,3'-diphosphate pyrophosphatase: O6R05_07490.
  Guanosine 3',5'-bis(diphosphate) <=> GDP. Guanosine 3',5'-bis(diphosphate) + H2O <=> GDP + Diphosphate (R00336, EC 3.1.7.2). Catalysed by GTP diphosphokinase / guanosine-3',5'-bis(diphosphate) 3'-diphosphatase: O6R05_03640.
  GTP => 3',5'-Cyclic GMP. GTP <=> 3',5'-Cyclic GMP + Diphosphate (R00434, EC 4.6.1.1). Catalysed by adenylate cyclase, class 2: O6R05_06645.
  GTP => dGTP. GTP + Formate <=> dGTP + CO2 + H2O (R11633, EC 1.1.98.6). Catalysed by ribonucleoside-triphosphate reductase (formate): nrdD.
  ITP => IMP. ITP + H2O <=> IMP + Diphosphate (R00720, EC 3.6.1.66). Catalysed by XTP/dITP diphosphohydrolase: rdgB.
  ADP-ribose => D-Ribose 5-phosphate. ADP-ribose + H2O <=> AMP + D-Ribose 5-phosphate (R01054, EC 3.6.1.13, 3.6.1.-). Catalysed by ADP-ribose diphosphatase: O6R05_03365.
  alpha-D-Ribose 1-phosphate <=> D-Ribose 5-phosphate (R01057, EC 5.4.2.2). Catalysed by phosphoglucomutase: O6R05_06675.
  XTP => Xanthosine 5'-phosphate. XTP + H2O <=> Xanthosine 5'-phosphate + Diphosphate (R02720, EC 3.6.1.66). Catalysed by XTP/dITP diphosphohydrolase: rdgB.
  dITP => 2'-Deoxyinosine 5'-phosphate. dITP + H2O <=> 2'-Deoxyinosine 5'-phosphate + Diphosphate (R03531, EC 3.6.1.66). Catalysed by XTP/dITP diphosphohydrolase: rdgB.
  2',3'-Cyclic AMP => 3'-AMP. 2',3'-Cyclic AMP + H2O <=> 3'-AMP (R03537, EC 3.1.4.16). Catalysed by 2',3'-cyclic-nucleotide 2'-phosphodiesterase / 3'-nucleotidase: O6R05_05520, O6R05_04975.
  3'-AMP => Adenosine. 3'-AMP + H2O <=> Adenosine + Orthophosphate (R01562, EC 3.1.3.6). Catalysed by 2',3'-cyclic-nucleotide 2'-phosphodiesterase / 3'-nucleotidase: O6R05_05520, O6R05_04975; 5'/3'-nucleotidase: surE.
  2',3'-Cyclic GMP => Guanosine 3'-phosphate. 2',3'-Cyclic GMP + H2O <=> Guanosine 3'-phosphate (R05135, EC 3.1.4.16). Catalysed by 2',3'-cyclic-nucleotide 2'-phosphodiesterase / 3'-nucleotidase: O6R05_05520, O6R05_04975.
  Guanosine 3'-phosphate => Guanosine. Guanosine 3'-phosphate + H2O <=> Guanosine + Orthophosphate (R02148, EC 3.1.3.6). Catalysed by 2',3'-cyclic-nucleotide 2'-phosphodiesterase / 3'-nucleotidase: O6R05_05520, O6R05_04975; 5'/3'-nucleotidase: surE.

This pathway is Purine metabolism - Peptoniphilus equinus.
KEGG pathway pequ00230
Class: Metabolism > Nucleotide metabolism

[Modules complete in this genome]
  PRPP biosynthesis, ribose-5P => PRPP (M00005)
